FGF22
Organism: Equus caballus

Receptors in cell-cell communication lists:
FGFR1: listed by ConnectomeDB2025; inferred from the human pair; PMID 16597617
FGFR2: listed by ConnectomeDB2025; inferred from the human pair; PMID 16597617
FGFRL1: listed by ConnectomeDB2025; inferred from the human pair; PMID 19920134